Organism: Marinifilum flexuosum. Proteins placed by automatic annotation (unreviewed entries).

Member: N-acetylmuramic acid 6-phosphate etherase (EC 4.2.1.126). Genes: murQ (BXY64_3021, A0A419WX56)
  N-acetyl-D-muramate 6-phosphate + H2O = N-acetyl-D-glucosamine 6-phosphate + (R)-lactate [RHEA:26410]

Pathway: N-acetylmuramate degradation (amino-sugar metabolism) in Marinifilum flexuosum.
